EIF5A hypusination in Rhizopus stolonifer

Class: Protein modification. Proteins placed by automatic annotation (unreviewed entries).

Member: deoxyhypusine monooxygenase (EC 1.14.99.29). Genes: LIA1 (CU098_010952, A0A367KU93)
  [eIF5A protein]-deoxyhypusine + AH2 + O2 = [eIF5A protein]-hypusine + A + H2O [RHEA:14101]
